Organism: Homo sapiens

Components:
RPL31 (Large ribosomal subunit protein eL31, UniProt P62899)
NOP14 (Nucleolar protein 14, UniProt P78316)
ZNF771 (Zinc finger protein 771, UniProt Q7L3S4)
ZC3H8 (Zinc finger CCCH domain-containing protein 8, UniProt Q8N5P1)

hu.MAP: huMAP3_02937.1
Evidence: machine learning method evidence used in automatic assertion (ECO:0008004)

Complex: Predicted complex NOP14-RPL31-ZC3H8-ZNF771
Complex Portal accession: CPX-20329